A KEGG organism pathway
Organism: Atta colombica (Eukaryotes > Animals > Insects > Hymenoptera)
Derived from the reference map by orthology, which does not show that the pathway is active here.
Only part of this genome's gene assignments is listed here.

Reactions
* Morphine (BAN) => Morphine-3-glucuronide. Morphine + UDP-glucuronate <=> Morphine-3-glucuronide + UDP (R08262, EC 2.4.1.17). Catalysed by glucuronosyltransferase: 108687359, 108687687, 108687904, 108690254, 108691379, 108692512.
* Morphine (BAN) => Morphine-6-glucuronide. Morphine + UDP-glucuronate <=> Morphine-6-glucuronide + UDP (R08263, EC 2.4.1.17). Catalysed by glucuronosyltransferase: 108687359, 108687687, 108687904, 108690254, 108691379, 108692512.
* Codeine (USP) => Codeine-6-glucuronide. UDP-glucuronate + Codeine <=> UDP + Codeine-6-glucuronide (R08261, EC 2.4.1.17). Catalysed by glucuronosyltransferase: 108687359, 108687687, 108687904, 108690254, 108691379, 108692512.
* Aldophosphamide => 4-Glutathionyl cyclophosphamide. Aldophosphamide + Glutathione <=> 4-Glutathionyl cyclophosphamide + H2O (R08280, EC 2.5.1.18). Catalysed by glutathione S-transferase: 108684203, 108688532, 108689387, 108690692, gfzf (108692158), 108692640; prostaglandin-H2 D-isomerase / glutathione transferase: 108685221, 108693827, 108693893.
* Aldophosphamide => Alcophosphamide. Aldophosphamide + NADH + H+ <=> Alcophosphamide + NAD+ (R08281, EC 1.1.1.1). Catalysed by S-(hydroxymethyl)glutathione dehydrogenase / alcohol dehydrogenase: Fdh (108687936).
* 2-Phenyl-1,3-propanediol monocarbamate => 3-Carbamoyl-2-phenylpropionaldehyde. 2-Phenyl-1,3-propanediol monocarbamate + NAD+ <=> 3-Carbamoyl-2-phenylpropionaldehyde + NADH + H+ (R08306, EC 1.1.1.1). Catalysed by S-(hydroxymethyl)glutathione dehydrogenase / alcohol dehydrogenase: Fdh.
* 4-Hydroxy-5-phenyltetrahydro-1,3-oxazin-2-one => 5-Phenyl-1,3-oxazinane-2,4-dione. 4-Hydroxy-5-phenyltetrahydro-1,3-oxazin-2-one + NAD+ <=> 5-Phenyl-1,3-oxazinane-2,4-dione + NADH + H+ (R08310, EC 1.1.1.1). Catalysed by S-(hydroxymethyl)glutathione dehydrogenase / alcohol dehydrogenase: Fdh.

This pathway is Drug metabolism - cytochrome P450 - Atta colombica.
KEGG pathway acoc00982
Class: Metabolism > Xenobiotics biodegradation and metabolism
